Methionine Metabolism in Micromonospora echinospora DSM 43816
Subsystem of EMBL GEMs Micromonospora echinospora DSM 43816, a genome-scale metabolic model of Micromonospora echinospora DSM 43816. It holds 18 reactions and 15 genes.
The model file names no subsystems; reactions are grouped by the subsystem or pathway that their identifiers have in BiGG, VMH, KEGG or MetaCyc, so a group may be only a fragment of its pathway.

1. Homoserine O-succinyltransferase (HSST), EC 2.3.1.46
   L-Homoserine + Succinyl-CoA → CoA + O-Succinyl-L-homoserine  (cytosol)

2. O-succinylhomoserine lyase (L-cysteine) (SHSL1), EC 2.5.1.48
   L-Cysteine + O-Succinyl-L-homoserine → L-Cystathionine + H+ + Succinate  (cytosol)
   Genes: WP_088985680.1

3. Cystathionine g lyase (CYSTGL), EC 4.4.1.1
   L-Cystathionine + H2O → 2-Oxobutanoate + L-Cysteine + Ammonium  (cytosol)
   Genes: WP_088985680.1

4. Cystathionine b-lyase (CYSTL), EC 4.4.1.8
   L-Cystathionine + H2O → L-Homocysteine + Ammonium + Pyruvate  (cytosol)
   Genes: WP_088983521.1

5. Adenosylhomocysteinase (AHCi), EC 3.3.1.1
   S-Adenosyl-L-homocysteine + H2O ⇌ Adenosine + L-Homocysteine  (cytosol)
   Genes: WP_088980533.1

6. Cystathionine beta synthase (CYSTS), EC 4.2.1.22
   L-Homocysteine + L-Serine → L-Cystathionine + H2O  (cytosol)
   Genes: WP_088980619.1 or WP_088985075.1

7. Homocysteine S-methyltransferase (HCYSMT), EC 2.1.1.10
   S-Adenosyl-L-methionine + L-Homocysteine → S-Adenosyl-L-homocysteine + H+ + L-Methionine  (cytosol)
   Genes: WP_088981948.1

8. S-adenosylhomocysteine nucleosidase (AHCYSNS), EC 3.2.2.9
   S-Adenosyl-L-homocysteine + H2O → Adenine + S-Ribosyl-L-homocysteine  (cytosol)
   Genes: WP_088980596.1

9. Cytosine 5 methyltransferase (CYTOM), EC 2.1.1.37
   S-Adenosyl-L-methionine + Cytosine ⇌ S-Adenosyl-L-homocysteine + H+ + 5-Methylcytosine  (cytosol)

10. Methionine adenosyltransferase (METAT), EC 2.5.1.6
   ATP + H2O + L-Methionine → S-Adenosyl-L-methionine + Phosphate + Diphosphate  (cytosol)
   Genes: WP_088984939.1

11. Methionine g lyase (METGL), EC 4.4.1.11
   H2O + L-Methionine → 2-Oxobutanoate + Ammonium + Methanethiol  (cytosol)
   Genes: WP_088980234.1 or WP_088985680.1

12. Methionine oxidation (spontaneous) (METOX1s)
   Hydrogen peroxide + L-Methionine → H2O + L-Methionine Sulfoxide  (cytosol)
   Genes: none (spontaneous)

13. L-methionine-S-oxide reductase (METSOXR1), EC 1.8.4.14
   L-Methionine Sulfoxide + Reduced thioredoxin → H2O + L-Methionine + Oxidized thioredoxin  (cytosol)
   Genes: (WP_088980611.1 and WP_088980823.1) or (WP_088980611.1 and WP_088981376.1)

14. Methionine oxidation 2 (spontaneous) (METOX2s)
   Hydrogen peroxide + L-Methionine → H2O + L-methionine-R-sulfoxide  (cytosol)
   Genes: none (spontaneous)

15. L-methionine-R-sulfoxide reductase (METSOXR2), EC 1.8.4.14
   L-methionine-R-sulfoxide + Reduced thioredoxin → H2O + L-Methionine + Oxidized thioredoxin  (cytosol)
   Genes: WP_088980032.1

16. Methionine synthase (METS), EC 2.1.1.13
   5-Methyltetrahydrofolate + L-Homocysteine → H+ + L-Methionine + 5,6,7,8-Tetrahydrofolate  (cytosol)
   Genes: WP_088982416.1 or WP_088985954.1

17. O-succinylhomoserine lyase (H2S) (SHSL2r), EC 2.5.1.48
   Hydrogen sulfide + O-Succinyl-L-homoserine → H+ + L-Homocysteine + Succinate  (cytosol)
   Genes: WP_088985680.1

18. O succinylhomoserine lyase  elimination   reversible (SHSL4r), EC 4.2.99.9
   H2O + O-Succinyl-L-homoserine → 2-Oxobutanoate + H+ + Ammonium + Succinate  (cytosol)
   Genes: WP_088985680.1